Organism: Neisseria elongata subsp. glycolytica ATCC 29315. Proteins placed by automatic annotation (unreviewed entries).

Sub-pathway: protein N(6)-(lipoyl)lysine from octanoyl-[acyl-carrier-protein]
Step 1 of 2: lipoyl(octanoyl) transferase (EC 2.3.1.181). Genes: lipB (NELON_06355, D4DNW5)
  octanoyl-[ACP] + L-lysyl-[protein] = N(6)-octanoyl-L-lysyl-[protein] + holo-[ACP] + H(+) [RHEA:17665]
Step 2 of 2: lipoyl synthase (EC 2.8.1.8). Genes: lipA (NELON_06350, D4DNW4)
  [[Fe-S] cluster scaffold protein carrying a second [4Fe-4S](2+) cluster] + N(6)-octanoyl-L-lysyl-[protein] + 2 oxidized [2Fe-2S]-[ferredoxin] + 2 S-adenosyl-L-methionine + 4 H(+) = [[Fe-S] cluster scaffold protein] + N(6)-[(R)-dihydrolipoyl]-L-lysyl-[protein] + 4 Fe(3+) + 2 hydrogen sulfide + 2 5'-deoxyadenosine + 2 L-methionine + 2 reduced [2Fe-2S]-[ferredoxin] [RHEA:16585]

Pathway: protein lipoylation via endogenous pathway (protein modification) in Neisseria elongata subsp. glycolytica ATCC 29315.
